Purine nucleoside salvage in Candidatus Brevifilum fermentans

Class: Purine metabolism. Proteins placed by automatic annotation (unreviewed entries).

Member: S-methyl-5'-thioinosine phosphorylase (EC 2.4.2.44). Genes: CFX1CAM_0639 (A0A1Y6K239)
  S-methyl-5'-thioinosine + phosphate = 5-(methylsulfanyl)-alpha-D-ribose 1-phosphate + hypoxanthine [RHEA:30643]
Member: purine-nucleoside phosphorylase (EC 2.4.2.1). Genes: punA (CFX1CAM_1532, A0A1Y6K6W4)
  a purine 2'-deoxy-D-ribonucleoside + phosphate = a purine nucleobase + 2-deoxy-alpha-D-ribose 1-phosphate [RHEA:36431]
